Gibberellin biosynthesis II (early C-3 hydroxylation)

Organism: Humulus lupulus var. lupulus
Source: Plant Reactome R-HLP-1119377; GO: gibberellin biosynthetic process (GO:0009686)

Inferred computationally, by protein orthology, from the curated rice pathway; names of forms and residue numbers follow that pathway's proteins.

Part of: Hormone signaling, transport, and metabolism

Steps in order:

(1) GA14+O2+alpha-ketoglutarate->GA37+CO2+succinate
Equation: GA14 + O2 + 2OG → GA37 + CO2 + SUCCA
Compartment: cytosol
Where:
  GA14 = gibberellin A14
  2OG = 2-oxoglutarate(2-)
  GA37 = gibberellin A37
  SUCCA = succinate(2-)
Leads to: step 2

(2) GA37+alpha-ketoglutarate+O2->GA36+succinate+CO2+H2O
Equation: GA37 + 2OG + O2 → GA36 + SUCCA + CO2 + H2O
Compartment: cytosol
Where:
  GA36 = gibberellin A36
Leads to: step 3

(3) GA36+O2+alpha-ketoglutarate->GA4+succinate+CO2
Equation: GA36 + O2 + 2OG → GA4 + SUCCA + CO2
Compartment: cytosol
Where:
  GA4 = gibberellin A4